L-arginine biosynthesis in Leptospira harrisiae

Class: Amino-acid biosynthesis. Proteins placed by automatic annotation (unreviewed entries).

Sub-pathway: N(2)-acetyl-L-ornithine from L-glutamate
Step 1 of 4: amino-acid N-acetyltransferase (EC 2.3.1.1); glutamate N-acetyltransferase (EC 2.3.1.35). Genes: argJ (CH364_10680, A0A2N0AJT2)
  L-glutamate + acetyl-CoA = N-acetyl-L-glutamate + CoA + H(+) [RHEA:24292]
  N(2)-acetyl-L-ornithine + L-glutamate = N-acetyl-L-glutamate + L-ornithine [RHEA:15349]
Step 2 of 4: acetylglutamate kinase (EC 2.7.2.8). Genes: argB (CH364_16285, A0A2N0AG17)
  N-acetyl-L-glutamate + ATP = N-acetyl-L-glutamyl 5-phosphate + ADP [RHEA:14629]
Step 3 of 4: N-acetyl-gamma-glutamyl-phosphate reductase (EC 1.2.1.38). Genes: argC (CH364_06295, A0A2N0AQJ5)
  N-acetyl-L-glutamate 5-semialdehyde + phosphate + NADP(+) = N-acetyl-L-glutamyl 5-phosphate + NADPH + H(+) [RHEA:21588]

Sub-pathway: carbamoyl phosphate from bicarbonate
Step 1 of 1: carbamoyl-phosphate synthase (glutamine-hydrolyzing) (EC 6.3.5.5). Genes: carA (CH364_02960, A0A2N0AQA3)
  hydrogencarbonate + L-glutamine + 2 ATP + H2O = carbamoyl phosphate + L-glutamate + 2 ADP + phosphate + 2 H(+) [RHEA:18633]
  L-glutamine + H2O = L-glutamate + NH4(+) [RHEA:15889]
Step 1 of 1: carbamoyl-phosphate synthase (glutamine-hydrolyzing) (EC 6.3.5.5); carbamoyl-phosphate synthase (ammonia) (EC 6.3.4.16). Genes: carB (CH364_05260, A0A2N0AMT4)
  hydrogencarbonate + L-glutamine + 2 ATP + H2O = carbamoyl phosphate + L-glutamate + 2 ADP + phosphate + 2 H(+) [RHEA:18633]
  hydrogencarbonate + NH4(+) + 2 ATP = carbamoyl phosphate + 2 ADP + phosphate + 2 H(+) [RHEA:18029]

Sub-pathway: L-arginine from L-ornithine and carbamoyl phosphate
Step 2 of 3: argininosuccinate synthase (EC 6.3.4.5). Genes: argG (CH364_15585, A0A2N0AH34)
  L-citrulline + L-aspartate + ATP = 2-(N(omega)-L-arginino)succinate + AMP + diphosphate + H(+) [RHEA:10932]
Step 3 of 3: argininosuccinate lyase (EC 4.3.2.1). Genes: argH (CH364_06930, A0A2N0ANM4)
  2-(N(omega)-L-arginino)succinate = fumarate + L-arginine [RHEA:24020]
